Pathway: beta-Alanine metabolism - Scleropages formosus (Asian bonytongue)
KEGG pathway sfm00410
Organism: Scleropages formosus (Asian bonytongue) (Eukaryotes > Animals > Fishes > other Teleostei)
The steps and any description are KEGG's general ones. This genome's genes are matched to them by orthology.
Class: Metabolism > Metabolism of other amino acids

Pyrimidine degradation, uracil => beta-alanine, thymine => 3-aminoisobutanoate (module M00046, complete in this genome)
1. Uracil <=> 5,6-Dihydrouracil. 5,6-Dihydrouracil + NADP+ <=> Uracil + NADPH + H+ (R00978, EC 1.3.1.2). Catalysed by dihydropyrimidine dehydrogenase (NADP+): dpyda (108935471).
2. 5,6-Dihydrouracil <=> 3-Ureidopropionate. 5,6-Dihydrouracil + H2O <=> 3-Ureidopropionate (R02269, EC 3.5.2.2). Catalysed by dihydropyrimidinase: dpys (108940692).
3. 3-Ureidopropionate <=> beta-Alanine. 3-Ureidopropionate + H2O <=> beta-Alanine + CO2 + Ammonia (R00905, EC 3.5.1.6). Catalysed by beta-ureidopropionase: upb1 (108921970).
4. New starting compound: Thymine => (R)-5,6-Dihydrothymine. (R)-5,6-Dihydrothymine + NADP+ <=> Thymine + NADPH + H+ (R01415, EC 1.3.1.2). Catalysed by dihydropyrimidine dehydrogenase (NADP+): dpyda.
5. (R)-5,6-Dihydrothymine => (R)-3-Ureidoisobutyrate. (R)-5,6-Dihydrothymine + H2O <=> (R)-3-Ureidoisobutyrate (R03055, EC 3.5.2.2). Catalysed by dihydropyrimidinase: dpys.
6. (R)-3-Ureidoisobutyrate => (R)-3-Amino-2-methylpropanoate. (R)-3-Ureidoisobutyrate + H2O <=> (R)-3-Amino-2-methylpropanoate + CO2 + Ammonia (R04666, EC 3.5.1.6). Catalysed by beta-ureidopropionase: upb1.

Malonate semialdehyde pathway, propanoyl-CoA => acetyl-CoA (module M00013, partly present)
1. Propanoyl-CoA <=> Propenoyl-CoA. Electron-transferring flavoprotein + Propanoyl-CoA <=> Reduced electron-transferring flavoprotein + Propenoyl-CoA (R04432, EC 1.3.8.1). Catalysed by butyryl-CoA dehydrogenase: acads (108930016). Alternatively: Propanoyl-CoA + Oxygen <=> Propenoyl-CoA + Hydrogen peroxide (R12356, EC 1.3.3.6). Catalysed by acyl-CoA oxidase: acox1 (108940037), acox3 (108938686).
2. Propenoyl-CoA <=> 3-Hydroxypropionyl-CoA. 3-Hydroxypropionyl-CoA <=> Propenoyl-CoA + H2O (R03045, EC 4.2.1.17). Catalysed by enoyl-CoA hydratase: echs1 (108942687); enoyl-CoA hydratase / 3-hydroxyacyl-CoA dehydrogenase / 3,2-trans-enoyl-CoA isomerase: ehhadh (108928073); enoyl-CoA hydratase / long-chain 3-hydroxyacyl-CoA dehydrogenase: 108922328, hadhaa (108929107).
3. 3-Hydroxypropionyl-CoA <=> 3-Hydroxypropanoate. 3-Hydroxypropanoate + CoA <=> 3-Hydroxypropionyl-CoA + H2O (R03158, EC 3.1.2.4). Catalysed by 3-hydroxyisobutyryl-CoA hydrolase: hibch (108924305).
4. 3-Hydroxypropanoate <=> 3-Oxopropanoate. Reaction R01608. No gene is listed for this step.
5. 3-Oxopropanoate => Acetyl-CoA. 3-Oxopropanoate + CoA + NAD+ <=> Acetyl-CoA + CO2 + NADH + H+ (R00705, EC 1.2.1.18, 1.2.1.27). Catalysed by malonate-semialdehyde dehydrogenase (acetylating) / methylmalonate-semialdehyde dehydrogenase: aldh6a1 (108941490). Alternatively: 3-Oxopropanoate + CoA + NADP+ <=> Acetyl-CoA + CO2 + NADPH + H+ (R00706, EC 1.2.1.18). Catalysed by malonate-semialdehyde dehydrogenase (acetylating) / methylmalonate-semialdehyde dehydrogenase: aldh6a1.

Further reactions
* beta-Alanine <=> 3-Oxopropanoate. beta-Alanine + 2-Oxoglutarate <=> 3-Oxopropanoate + L-Glutamate (R00908, EC 2.6.1.19). Catalysed by 4-aminobutyrate aminotransferase / (S)-3-amino-2-methylpropionate transaminase: abat (108935852).
* beta-Alanine <=> beta-Alanyl-L-lysine. ATP + L-Lysine + beta-Alanine <=> ADP + Orthophosphate + beta-Alanyl-L-lysine (R00910, EC 6.3.2.11). Catalysed by carnosine synthase: carns1 (108935907).
* beta-Alanine => beta-Alanyl-L-arginine. ATP + L-Arginine + beta-Alanine <=> ADP + Orthophosphate + beta-Alanyl-L-arginine (R00912, EC 6.3.2.11). Catalysed by carnosine synthase: carns1.
* beta-Alanine => Carnosine. ATP + L-Histidine + beta-Alanine <=> ADP + Orthophosphate + Carnosine (R01164, EC 6.3.2.11). Catalysed by carnosine synthase: carns1.
* Carnosine => beta-Alanine + L-Histidine. Carnosine + H2O <=> beta-Alanine + L-Histidine (R01166, EC 3.4.13.18, 3.4.13.20). Catalysed by beta-Ala-His dipeptidase: 108940582; cytosolic nonspecific dipeptidase: cndp2 (108933337), 108940590.
* beta-Alanine => beta-Alanyl-N(pi)-methyl-L-histidine. ATP + N(pi)-Methyl-L-histidine + beta-Alanine <=> ADP + Orthophosphate + beta-Alanyl-N(pi)-methyl-L-histidine (R03286, EC 6.3.2.11). Catalysed by carnosine synthase: carns1.
* beta-Alanyl-N(pi)-methyl-L-histidine => beta-Alanine. beta-Alanyl-N(pi)-methyl-L-histidine + H2O <=> beta-Alanine + N(pi)-Methyl-L-histidine (R03288, EC 3.4.13.20). Catalysed by beta-Ala-His dipeptidase: 108940582.
* L-Aspartate => beta-Alanine. L-Aspartate <=> beta-Alanine + CO2 (R00489, EC 4.1.1.11, 4.1.1.15). Catalysed by glutamate decarboxylase: 108920609, 108920376, gad3 (108923308), gad2 (108927777), 108937614; sulfinoalanine decarboxylase / aspartate 1-decarboxylase: 108939399.
* Malonyl-CoA => Acetyl-CoA. Malonyl-CoA <=> Acetyl-CoA + CO2 (R00233, EC 4.1.1.9). Catalysed by malonyl-CoA decarboxylase: mlycd (108918939).
* Spermine => Spermidine + 3-Aminopropanal. Spermine + Oxygen + H2O <=> Spermidine + 3-Aminopropanal + Hydrogen peroxide (R09076, EC 1.5.3.16). Catalysed by spermine oxidase: paox1 (108919046), smox (108924477).
* 3-Aminopropanal => beta-Alanine. 3-Aminopropanal + NAD+ + H2O <=> beta-Alanine + NADH + H+ (R00904, EC 1.2.1.3, 1.2.1.5). Catalysed by aldehyde dehydrogenase (NAD+): 108932472, aldh2 (108934828), 108921257, aldh16a1 (108941627); aldehyde dehydrogenase (NAD(P)+): aldh3b1 (108925968), aldh3b4 (108932607); aldehyde dehydrogenase family 9 member A1: 108935320, 108935571; aldehyde dehydrogenase family 7 member A1: aldh7a1 (108929860).
* 4-Aminobutyraldehyde => 4-Aminobutanoate. 4-Aminobutyraldehyde + NAD+ + H2O <=> 4-Aminobutanoate + NADH + H+ (R02549, EC 1.2.1.3). Catalysed by aldehyde dehydrogenase (NAD+): 108932472, aldh2, 108921257, aldh16a1; aldehyde dehydrogenase family 9 member A1: 108935320, 108935571; aldehyde dehydrogenase family 7 member A1: aldh7a1.
* 1,3-Diaminopropane => 3-Aminopropanal. 1,3-Diaminopropane + Oxygen + H2O <=> 3-Aminopropanal + Ammonia + Hydrogen peroxide (R03139, EC 1.4.3.21). Catalysed by primary-amine oxidase: aoc2 (108928058).

Compounds on the reference map, across all species
Acetyl-CoA; L-Aspartate; Malonyl-CoA; beta-Alanine; Propanoyl-CoA; Uracil; L-Histidine; 3-Oxopropanoate; Spermidine; 4-Aminobutanoate; Malonate; Carnosine; 5,6-Dihydrouracil; 4-Aminobutyraldehyde; Spermine; Propynoate; Pantothenate; Propenoyl-CoA; 1,3-Diaminopropane; 3-Hydroxypropanoate; N-Acetyl-beta-alanine; beta-Alanyl-N(pi)-methyl-L-histidine; beta-Alanyl-CoA; 3-Ureidopropionate; D-4'-Phosphopantothenate; Quinolinate; beta-Alanyl-L-arginine; beta-Alanyl-L-lysine; 3-Aminopropanal; 3-Hydroxypropionyl-CoA; beta-Nitropropanoate; 3-Aminopropiononitrile

Modules complete in this genome
* Pyrimidine degradation, uracil => beta-alanine, thymine => 3-aminoisobutanoate (M00046)

Related pathways
* Fatty acid biosynthesis; Pyrimidine metabolism; Alanine, aspartate and glutamate metabolism; Arginine and proline metabolism; Propanoate metabolism; Pantothenate and CoA biosynthesis
